Pyridoxal 5'-phosphate salvage in Micromonospora yangpuensis

Class: Cofactor metabolism. Proteins placed by automatic annotation (unreviewed entries).

Sub-pathway: pyridoxal 5'-phosphate from pyridoxine 5'-phosphate
Step 1 of 1: pyridoxal 5'-phosphate synthase (EC 1.4.3.5). Genes: pdxH (GA0070617_0644, A0A1C6U184)
  pyridoxine 5'-phosphate + O2 = pyridoxal 5'-phosphate + H2O2 [RHEA:15149]
  pyridoxamine 5'-phosphate + O2 + H2O = pyridoxal 5'-phosphate + H2O2 + NH4(+) [RHEA:15817]
